Organism: Streptomyces cyaneochromogenes. Proteins placed by automatic annotation (unreviewed entries).

Sub-pathway: CDP-diacylglycerol from sn-glycerol 3-phosphate
Step 3 of 3: phosphatidate cytidylyltransferase (EC 2.7.7.41). Genes: EJ357_33145 (A0A3Q9EXM1)
  a 1,2-diacyl-sn-glycero-3-phosphate + CTP + H(+) = a CDP-1,2-diacyl-sn-glycerol + diphosphate [RHEA:16229]

Pathway: CDP-diacylglycerol biosynthesis (phospholipid metabolism) in Streptomyces cyaneochromogenes.
